Organism: Chenopodium quinoa
Source: MapMan bin assignment (PLAZA 5.0)

Genes assigned to this bin (3):
- LOC110706048 (uncharacterized LOC110706048)
- LOC110706077 (protein TONNEAU 1a-like)
- AUR62041612

MapMan bin: Cell cycle organisation > cytokinesis > preprophase microtubule organization > TON1-TRM-PP2A (TTP) preprophase band formation complex > component TON1
Identifier: 13.4.1.2.1
Parent bin: Cell cycle organisation > cytokinesis > preprophase microtubule organization > TON1-TRM-PP2A (TTP) preprophase band formation complex
